Ligases: forming carbon-sulfur bonds (EC 6.2) in the metabolic network rhea_MYCBP of Mycobacterium bovis (strain BCG / Pasteur 1173P2)

- succinate--CoA ligase (ADP-forming): succinyl-CoA + ADP + phosphate <=> CoA + ATP + succinate [generic compartment 1]. Genes: BCG_1005. EC 6.2.1.5
- succinate--CoA ligase (GDP-forming): GDP + succinyl-CoA + phosphate <=> GTP + CoA + succinate [generic compartment 1]. Genes: BCG_1005. EC 6.2.1.4
